One subsystem of EMBL GEMs Gulosibacter molinativorax DSM 13485, a genome-scale metabolic model of Gulosibacter molinativorax DSM 13485: 4 reactions and 4 genes.
The model file names no subsystems; reactions are grouped by the subsystem or pathway that their identifiers have in BiGG, VMH, KEGG or MetaCyc, so a group may be only a fragment of its pathway.

- Reduced FMN + O2 + Taurine -> Aminoacetaldehyde + FMN + H+ + H2O + Sulfite in the cytosol. FMNH2 dependent monooxygenase, encoded by WP_026936373.1.
- Aminoacetaldehyde + H2O + NAD+ -> Glycine + 2 H+ + NADH in the cytosol. Aminoacetaldehyde oxidation, encoded by WP_026936653.1.
- H2O + Bimane conjugated mycothiol (mtb) -> 1D-myo-inositol 2-deoxy-D-glucopyranoside + Acetyl-cystine-bimane in the cytosol. MSHAMID, encoded by WP_026936322.1.
- Acetyl-CoA + Cys-1D-myo-inositol 2-deoxy-D-glucopyranoside -> CoA + Mycothiol (reduced) in the cytosol. Mycothiol synthase, encoded by WP_084147299.1.

Genes: WP_026936653.1, WP_026936373.1, WP_026936322.1, WP_084147299.1

Subsystem: Sulfur metabolism